Bile acid biosynthesis in Oenanthe oenanthe

Class: Lipid metabolism. Proteins placed by automatic annotation (unreviewed entries).

Other members. Genes: Cyp7a1 (OENOEN_R09983, A0A7L1E3M3)
